# Parkinson's disease pathway

Organism: Mus musculus
Source: Rat Genome Database Pathway Ontology annotations
Evidence codes: IEA electronic annotation; ISO sequence orthology

One of the most common neurodegenerative diseases that is characterized by the loss of dopaminergic neurons in the substantia nigra and the presence of cytoplasmic inclusions called Lewy bodies in surrounding neurons. Several pathways are thought to be deregulated; for instance, imbalance of iron homeostasis is believed to contribute to the pathogenesis of the condition.

Genes annotated directly (24):
- Mir132 (microRNA 132): ISO PMID:25553963
- Vps35 (VPS35 retromer complex component): ISO PMID:25619244; ISO PMID:25639775; ISO PMID:25701813; 1 more
- Atp13a2 (ATPase type 13A2): ISO PMID:26223426
- Mir34b (microRNA 34b): ISO PMID:21558425
- Park7 (Parkinson disease (autosomal recessive, early onset) 7): IEA from KEGG; ISO PMID:23766857
- Gba1 (glucosylceramidase beta 1): ISO PMID:25639775; ISO PMID:26223426
- Mir22 (microRNA 22): ISO PMID:21295623
- Mir106a (microRNA 106a): ISO PMID:25553963
- Nos1 (nitric oxide synthase 1, neuronal): ISO PMID:11809160
- Mir29b-1 (microRNA 29b-1): ISO PMID:22003392
- Fbxo7 (F-box protein 7): ISO PMID:26223426
- Nr4a2 (nuclear receptor subfamily 4, group A, member 2): ISO PMID:11914402
- Synj1 (synaptojanin 1): ISO PMID:25302295; ISO PMID:25639775
- Pink1 (PTEN induced putative kinase 1): IEA from KEGG; ISO PMID:24735649; ISO PMID:25639775; 1 more
- Dnajc13 (DnaJ heat shock protein family (Hsp40) member C13): ISO PMID:25701813
- Mir1a-2 (microRNA 1a-2): ISO PMID:21295623
- Mir34c (microRNA 34c): ISO PMID:21558425
- Maob (monoamine oxidase B): ISO PMID:9129714
- Prkn (parkin RBR E3 ubiquitin protein ligase): IEA from KEGG; ISO PMID:24735649; ISO PMID:25639775; 1 more
- Mir301 (microRNA 301): ISO PMID:22003392
- Snca (synuclein, alpha): IEA from KEGG; ISO PMID:25639775; ISO PMID:26223426; 1 more
- Mir19b-1 (microRNA 19b-1): ISO PMID:22003392
- Dnajc6 (DnaJ heat shock protein family (Hsp40) member C6): ISO PMID:25302295; ISO PMID:25639775
- Lrrk2 (leucine-rich repeat kinase 2): IEA from KEGG; ISO PMID:25639775; ISO PMID:26223426

Genes annotated directly: IEA from KEGG (137):
- Apaf1 (apoptotic peptidase activating factor 1)
- Atp5f1a (ATP synthase F1 subunit alpha)
- Atp5f1b (ATP synthase F1 subunit beta)
- Atp5f1c (ATP synthase F1 subunit gamma)
- Atp5f1d (ATP synthase F1 subunit delta)
- Atp5f1e (ATP synthase F1 subunit epsilon)
- Atp5mc1 (ATP synthase membrane subunit c locus 1)
- Atp5mc2 (ATP synthase membrane subunit c locus 2)
- Atp5mc3 (ATP synthase membrane subunit c locus 3)
- Atp5pb (ATP synthase peripheral stalk-membrane subunit b)
- Atp5pd (ATP synthase peripheral stalk subunit d)
- Atp5pf (ATP synthase peripheral stalk subunit F6)
- Atp5po (ATP synthase peripheral stalk subunit OSCP)
- Casp3 (caspase 3)
- Casp9 (caspase 9)
- Ccdc17 (coiled-coil domain containing 17)
- Cox4i1 (cytochrome c oxidase subunit 4I1)
- Cox4i2 (cytochrome c oxidase subunit 4I2)
- Cox5a (cytochrome c oxidase subunit 5A)
- Cox5b (cytochrome c oxidase subunit 5B)
- Cox6a1 (cytochrome c oxidase subunit 6A1)
- Cox6a2 (cytochrome c oxidase subunit 6A2)
- Cox6b1 (cytochrome c oxidase, subunit 6B1)
- Cox6b2 (cytochrome c oxidase subunit 6B2)
- Cox6c (cytochrome c oxidase subunit 6C)
- Cox6c2 (cytochrome c oxidase subunit 6C2)
- Cox7a1 (cytochrome c oxidase subunit 7A1)
- Cox7a2 (cytochrome c oxidase subunit 7A2)
- Cox7a2l (cytochrome c oxidase subunit 7A2 like)
- Cox7b2 (cytochrome c oxidase subunit 7B2)
- Cox7c (cytochrome c oxidase subunit 7C)
- Cox8a (cytochrome c oxidase subunit 8A)
- Cox8b (cytochrome c oxidase subunit 8B)
- Cox8c (cytochrome c oxidase subunit 8C)
- Coxfa4 (cytochrome c oxidase associated subunit FA4)
- Coxfa4l2 (cytochrome c oxidase associated subunit FA4L2)
- Cyc1 (cytochrome c-1)
- Cycs (cytochrome c, somatic)
- Cyct (cytochrome c, testis)
- Gm10053 (predicted gene 10053)
- Gm10145 (predicted gene 10145)
- Gm10705 (predicted gene 10705)
- Gm12251 (predicted gene 12251)
- Gm4459 (predicted gene 4459)
- Gm6293 (predicted pseudogene 6293)
- Gm6969 (predicted pseudogene 6969)
- Gpr37 (G protein-coupled receptor 37)
- Htra2 (HtrA serine peptidase 2)
- mt-Atp6 (ATP synthase 6, mitochondrial)
- mt-Atp8 (ATP synthase 8, mitochondrial)
- mt-Co1 (cytochrome c oxidase I, mitochondrial)
- mt-Co2 (cytochrome c oxidase II, mitochondrial)
- mt-Co3 (cytochrome c oxidase III, mitochondrial)
- mt-Cytb (cytochrome b, mitochondrial)
- mt-Nd1 (NADH dehydrogenase 1, mitochondrial)
- mt-Nd2 (NADH dehydrogenase 2, mitochondrial)
- mt-Nd3 (NADH dehydrogenase 3, mitochondrial)
- mt-Nd4 (NADH dehydrogenase 4, mitochondrial)
- mt-Nd4l (NADH dehydrogenase 4L, mitochondrial)
- mt-Nd5 (NADH dehydrogenase 5, mitochondrial)
- mt-Nd6 (NADH dehydrogenase 6, mitochondrial)
- Ndufa1 (NADH:ubiquinone oxidoreductase subunit A1)
- Ndufa10 (NADH:ubiquinone oxidoreductase subunit A10)
- Ndufa11 (NADH:ubiquinone oxidoreductase subunit A11)
- Ndufa11b (NADH:ubiquinone oxidoreductase subunit A11B)
- Ndufa12 (NADH:ubiquinone oxidoreductase subunit A12)
- Ndufa13 (NADH:ubiquinone oxidoreductase subunit A13)
- Ndufa2 (NADH:ubiquinone oxidoreductase subunit A2)
- Ndufa3 (NADH:ubiquinone oxidoreductase subunit A3)
- Ndufa5 (NADH:ubiquinone oxidoreductase subunit A5)
- Ndufa6 (NADH:ubiquinone oxidoreductase subunit A6)
- Ndufa7 (NADH:ubiquinone oxidoreductase subunit A7)
- Ndufa8 (NADH:ubiquinone oxidoreductase subunit A8)
- Ndufa9 (NADH:ubiquinone oxidoreductase subunit A9)
- Ndufab1 (NADH:ubiquinone oxidoreductase subunit AB1)
- Ndufb10 (NADH:ubiquinone oxidoreductase subunit B10)
- Ndufb11 (NADH:ubiquinone oxidoreductase subunit B11)
- Ndufb2 (NADH:ubiquinone oxidoreductase subunit B2)
- Ndufb3 (NADH:ubiquinone oxidoreductase subunit B3)
- Ndufb4 (NADH:ubiquinone oxidoreductase subunit B4)
- Ndufb4b (NADH:ubiquinone oxidoreductase subunit B4B)
- Ndufb4c (NADH:ubiquinone oxidoreductase subunit B4C)
- Ndufb5 (NADH:ubiquinone oxidoreductase subunit B5)
- Ndufb6 (NADH:ubiquinone oxidoreductase subunit B6)
- Ndufb7 (NADH:ubiquinone oxidoreductase subunit B7)
- Ndufb8 (NADH:ubiquinone oxidoreductase subunit B8)
- Ndufb9 (NADH:ubiquinone oxidoreductase subunit B9)
- Ndufc1 (NADH:ubiquinone oxidoreductase subunit C1)
- Ndufc2 (NADH:ubiquinone oxidoreductase subunit C2)
- Ndufs1 (NADH:ubiquinone oxidoreductase core subunit S1)
- Ndufs2 (NADH:ubiquinone oxidoreductase core subunit S2)
- Ndufs3 (NADH:ubiquinone oxidoreductase core subunit S3)
- Ndufs4 (NADH:ubiquinone oxidoreductase core subunit S4)
- Ndufs5 (NADH:ubiquinone oxidoreductase core subunit S5)
- Ndufs6 (NADH:ubiquinone oxidoreductase core subunit S6)
- Ndufs6b (NADH:ubiquinone oxidoreductase subunit S6B)
- Ndufs7 (NADH:ubiquinone oxidoreductase core subunit S7)
- Ndufs8 (NADH:ubiquinone oxidoreductase core subunit S8)
- Ndufv1 (NADH:ubiquinone oxidoreductase core subunit V1)
- Ndufv2 (NADH:ubiquinone oxidoreductase core subunit V2)
- Ndufv3 (NADH:ubiquinone oxidoreductase core subunit V3)
- Ppid (peptidylprolyl isomerase D (cyclophilin D))
- Sdha (succinate dehydrogenase complex, subunit A, flavoprotein (Fp))
- Sdhb (succinate dehydrogenase complex, subunit B, iron sulfur (Ip))
- Sdhc (succinate dehydrogenase complex, subunit C, integral membrane protein)
- Sdhd (succinate dehydrogenase complex, subunit D, integral membrane protein)
- Septin5 (septin 5)
- Slc18a1 (solute carrier family 18 (vesicular monoamine), member 1)
- Slc18a2 (solute carrier family 18 (vesicular monoamine), member 2)
- Slc25a31 (solute carrier family 25 (mitochondrial carrier; adenine nucleotide translocator), member 31)
- Slc25a4 (solute carrier family 25 (mitochondrial carrier, adenine nucleotide translocator), member 4)
- Slc25a5 (solute carrier family 25 (mitochondrial carrier, adenine nucleotide translocator), member 5)
- Slc6a3 (solute carrier family 6 (neurotransmitter transporter, dopamine), member 3)
- Sncaip (synuclein, alpha interacting protein (synphilin))
- Th (tyrosine hydroxylase)
- Uba1 (ubiquitin-like modifier activating enzyme 1)
- Uba1y (ubiquitin-activating enzyme, Chr Y)
- Uba7 (ubiquitin-like modifier activating enzyme 7)
- Ubb (ubiquitin B)
- Ube2g1 (ubiquitin-conjugating enzyme E2G 1)
- Ube2g2 (ubiquitin-conjugating enzyme E2G 2)
- Ube2j1 (ubiquitin-conjugating enzyme E2J 1)
- Ube2j2 (ubiquitin-conjugating enzyme E2J 2)
- Ube2l3 (ubiquitin-conjugating enzyme E2L 3)
- Ube2l6 (ubiquitin-conjugating enzyme E2L 6)
- Uchl1 (ubiquitin carboxy-terminal hydrolase L1)
- Uqcr10 (ubiquinol-cytochrome c reductase, complex III subunit X)
- Uqcr11 (ubiquinol-cytochrome c reductase, complex III subunit XI)
- Uqcrb (ubiquinol-cytochrome c reductase binding protein)
- Uqcrc1 (ubiquinol-cytochrome c reductase core protein 1)
- Uqcrc2 (ubiquinol cytochrome c reductase core protein 2)
- Uqcrfs1 (ubiquinol-cytochrome c reductase, Rieske iron-sulfur polypeptide 1)
- Uqcrh (ubiquinol-cytochrome c reductase hinge protein)
- Uqcrq (ubiquinol-cytochrome c reductase, complex III subunit VII)
- Vdac1 (voltage-dependent anion channel 1)
- Vdac2 (voltage-dependent anion channel 2)
- Vdac3 (voltage-dependent anion channel 3)

Identifier: PW:0000018
Synonyms: paralysis agitans pathway; Parkinson disease pathway
Parent terms: is a neurodegenerative pathway
